Lipoprotein biosynthesis (diacylglyceryl transfer) in Polaribacter haliotis

Class: Protein modification. Proteins placed by automatic annotation (unreviewed entries).

Member: phosphatidylglycerol--prolipoprotein diacylglyceryl transferase (EC 2.5.1.145). Genes: lgt (H9I45_03845, A0A7L8AHW1)
  L-cysteinyl-[prolipoprotein] + a 1,2-diacyl-sn-glycero-3-phospho-(1'-sn-glycerol) = an S-1,2-diacyl-sn-glyceryl-L-cysteinyl-[prolipoprotein] + sn-glycerol 1-phosphate + H(+) [RHEA:56712]
